MapMan bin: Cell cycle organisation > germline development > male germ cell division > E3 ubiquitin protein ligase (APD)
Species: Olea europaea
Database: MapMan bin assignment (PLAZA 5.0)
Identifier: 13.7.1.4
Parent bin: Cell cycle organisation > germline development > male germ cell division

Genes assigned to this bin (1):
- Oeu063405.1
